Tyrosine metabolism - Paraburkholderia xenovorans LB400
KEGG pathway bxe00350
Organism: Paraburkholderia xenovorans LB400 (Prokaryotes > Bacteria > Betaproteobacteria > Paraburkholderia)
Genes are placed on KEGG's reference pathway by orthology. The organism may not use every step.
Class: Metabolism > Amino acid metabolism

Tyrosine degradation, tyrosine => homogentisate (module M00044, complete in this genome)
Step 1: L-Tyrosine <=> 3-(4-Hydroxyphenyl)pyruvate. L-Tyrosine + 2-Oxoglutarate <=> 3-(4-Hydroxyphenyl)pyruvate + L-Glutamate (R00734, EC 2.6.1.57, 2.6.1.9). Catalysed by histidinol-phosphate aminotransferase: Bxe_A0399, Bxe_A0978, Bxe_A4136; aromatic-amino-acid transaminase: Bxe_A3154, Bxe_B1222.
Step 2: 3-(4-Hydroxyphenyl)pyruvate => Homogentisate. 3-(4-Hydroxyphenyl)pyruvate + Oxygen <=> Homogentisate + CO2 (R02521, EC 1.13.11.27). Catalysed by 4-hydroxyphenylpyruvate dioxygenase: Bxe_A0286, Bxe_B2773.
Step 3: Homogentisate => 4-Maleylacetoacetate. Homogentisate + Oxygen <=> 4-Maleylacetoacetate (R02519, EC 1.13.11.5). Catalysed by homogentisate 1,2-dioxygenase: Bxe_A2725, Bxe_A3900, Bxe_C0994, Bxe_C1025.
Step 4: 4-Maleylacetoacetate <=> 4-Fumarylacetoacetate (R03181, EC 5.2.1.2). Catalysed by maleylacetoacetate isomerase: Bxe_A2629, Bxe_A2723, Bxe_A4141, Bxe_A4524.
Step 5: 4-Fumarylacetoacetate => Acetoacetate + Fumarate. Acetoacetate + Fumarate <=> 4-Fumarylacetoacetate + H2O (R01364, EC 3.7.1.2). Catalysed by fumarylacetoacetase: Bxe_A2724, Bxe_A3899, Bxe_B2528, Bxe_C0995; fumarylacetoacetate (FAA) hydrolase: Bxe_A4235, Bxe_C0905.

Homoprotocatechuate degradation, homoprotocatechuate => 2-oxohept-3-enedioate (module M00533, complete in this genome)
Step 1: 3,4-Dihydroxyphenylacetate <=> 2-Hydroxy-5-carboxymethylmuconate semialdehyde. 3,4-Dihydroxyphenylacetate + Oxygen <=> 2-Hydroxy-5-carboxymethylmuconate semialdehyde (R03303, EC 1.13.11.15). Catalysed by 3,4-dihydroxyphenylacetate 2,3-dioxygenase: Bxe_B2031.
Step 2: 2-Hydroxy-5-carboxymethylmuconate semialdehyde <=> 5-Carboxymethyl-2-hydroxymuconate. 2-Hydroxy-5-carboxymethylmuconate semialdehyde + NAD+ + H2O <=> 5-Carboxymethyl-2-hydroxymuconate + NADH + H+ (R04418, EC 1.2.1.60). Catalysed by 5-carboxymethyl-2-hydroxymuconic-semialdehyde dehydrogenase: Bxe_B2030.
Step 3: 5-Carboxymethyl-2-hydroxymuconate <=> 5-Carboxy-2-oxohept-3-enedioate (R04379, EC 5.3.3.10). Catalysed by 5-carboxymethyl-2-hydroxymuconate isomerase: Bxe_B2032.
Step 4: 5-Carboxy-2-oxohept-3-enedioate => 2-Hydroxyhepta-2,4-dienedioate. 5-Carboxy-2-oxohept-3-enedioate <=> 2-Hydroxyhepta-2,4-dienedioate + CO2 (R04380, EC 4.1.1.68). Catalysed by 5-oxopent-3-ene-1,2,5-tricarboxylate decarboxylase / 2-hydroxyhepta-2,4-diene-1,7-dioate isomerase: Bxe_B2028, Bxe_B2029.
Step 5: 2-Hydroxyhepta-2,4-dienedioate <=> 2-Oxohept-3-enedioate. 2-Oxohept-3-enedioate <=> 2-Hydroxyhepta-2,4-dienedioate (R04134, EC 5.3.3.-). Catalysed by 5-oxopent-3-ene-1,2,5-tricarboxylate decarboxylase / 2-hydroxyhepta-2,4-diene-1,7-dioate isomerase: Bxe_B2028, Bxe_B2029.

Further reactions
  3,4-Dihydroxyphenylacetaldehyde => 3,4-Dihydroxyphenylacetate. 3,4-Dihydroxyphenylacetaldehyde + NAD+ + H2O <=> 3,4-Dihydroxyphenylacetate + NADH + H+ (R03300, EC 1.2.1.39). Catalysed by phenylacetaldehyde dehydrogenase: Bxe_B0108.
  Tyramine => 4-Hydroxyphenylacetaldehyde. Tyramine + H2O + Oxygen <=> 4-Hydroxyphenylacetaldehyde + Ammonia + Hydrogen peroxide (R02382, EC 1.4.3.4). Catalysed by monoamine oxidase: Bxe_B1535.
  4-Hydroxyphenylacetaldehyde <=> 4-Hydroxyphenylacetate. 4-Hydroxyphenylacetaldehyde + NAD+ + H2O <=> 4-Hydroxyphenylacetate + NADH + H+ (R02695, EC 1.2.1.39). Catalysed by phenylacetaldehyde dehydrogenase: Bxe_B0108.
  2,5-Dihydroxybenzoate => Maleylpyruvate. 2,5-Dihydroxybenzoate + Oxygen <=> Maleylpyruvate (R02656, EC 1.13.11.4). Catalysed by gentisate 1,2-dioxygenase: Bxe_A2627, Bxe_A4526.
  3-Fumarylpyruvate => Pyruvate + Fumarate. 3-Fumarylpyruvate + H2O <=> Fumarate + Pyruvate (R01085, EC 3.7.1.20). Catalysed by fumarylpyruvate hydrolase: Bxe_A2628, Bxe_A4142, Bxe_A4525.
  4-Hydroxyphenylacetate => 3,4-Dihydroxyphenylacetate. 4-Hydroxyphenylacetate + Oxygen + NADH + H+ <=> 3,4-Dihydroxyphenylacetate + NAD+ + H2O (R02698, EC 1.14.14.9). Catalysed by flavin reductase (NADH): Bxe_B2309.
  2-Hydroxyhepta-2,4-dienedioate => 2,4-Dihydroxyhept-2-enedioate. 2-Hydroxyhepta-2,4-dienedioate + H2O <=> 2,4-Dihydroxyhept-2-enedioate (R06897, EC 4.2.1.-). Catalysed by 2-oxo-hept-3-ene-1,7-dioate hydratase: Bxe_B2033.
  2,4-Dihydroxyhept-2-enedioate => Succinate semialdehyde. Succinate semialdehyde + Pyruvate <=> 2,4-Dihydroxyhept-2-enedioate (R01647, EC 4.1.2.52). Catalysed by 4-hydroxy-2-oxoheptanedioate aldolase: Bxe_B2034.
  Succinate semialdehyde => Succinate. Succinate semialdehyde + NAD+ + H2O <=> Succinate + NADH + H+ (R00713, EC 1.2.1.16). Catalysed by succinate-semialdehyde dehydrogenase / glutarate-semialdehyde dehydrogenase: Bxe_A2060, Bxe_B0833, Bxe_B1485, Bxe_B1976, Bxe_B2363, Bxe_B2498, Bxe_C0300, Bxe_C0523, Bxe_C0666, Bxe_C0768.
  Succinate semialdehyde => Succinate. Succinate semialdehyde + NADP+ + H2O <=> Succinate + NADPH + H+ (R00714, EC 1.2.1.16, 1.2.1.79). Catalysed by succinate-semialdehyde dehydrogenase / glutarate-semialdehyde dehydrogenase: Bxe_A2060, Bxe_B0833, Bxe_B1485, Bxe_B1976, Bxe_B2363, Bxe_B2498, Bxe_C0300, Bxe_C0523, Bxe_C0666, Bxe_C0768.
  2-Oxohept-3-enedioate => 2,4-Dihydroxyhept-2-enedioate. 2-Oxohept-3-enedioate + H2O <=> 2,4-Dihydroxyhept-2-enedioate (R04132, EC 4.2.1.-). Catalysed by 2-oxo-hept-3-ene-1,7-dioate hydratase: Bxe_B2033.
  Dopamine => 3,4-Dihydroxyphenylacetaldehyde. Dopamine + H2O + Oxygen <=> 3,4-Dihydroxyphenylacetaldehyde + Ammonia + Hydrogen peroxide (R04300, EC 1.4.3.4). Catalysed by monoamine oxidase: Bxe_B1535.
  3-Methoxytyramine => 3-Methoxy-4-hydroxyphenylacetaldehyde. 3-Methoxytyramine + H2O + Oxygen <=> 3-Methoxy-4-hydroxyphenylacetaldehyde + Hydrogen peroxide + Ammonia (R04890, EC 1.4.3.4). Catalysed by monoamine oxidase: Bxe_B1535.
  L-Noradrenaline => 3,4-Dihydroxymandelaldehyde. L-Noradrenaline + H2O + Oxygen <=> 3,4-Dihydroxymandelaldehyde + Ammonia + Hydrogen peroxide (R02532, EC 1.4.3.4). Catalysed by monoamine oxidase: Bxe_B1535.
  L-Normetanephrine => 3-Methoxy-4-hydroxyphenylglycolaldehyde. L-Normetanephrine + H2O + Oxygen <=> 3-Methoxy-4-hydroxyphenylglycolaldehyde + Ammonia + Hydrogen peroxide (R04893, EC 1.4.3.4). Catalysed by monoamine oxidase: Bxe_B1535.
  L-Adrenaline => 3,4-Dihydroxymandelaldehyde. L-Adrenaline + H2O + Oxygen <=> 3,4-Dihydroxymandelaldehyde + Methylamine + Hydrogen peroxide (R02919, EC 1.4.3.4). Catalysed by monoamine oxidase: Bxe_B1535.
  L-Metanephrine => 3-Methoxy-4-hydroxyphenylglycolaldehyde. L-Metanephrine + H2O + Oxygen <=> 3-Methoxy-4-hydroxyphenylglycolaldehyde + Hydrogen peroxide + Methylamine (R04894, EC 1.4.3.4). Catalysed by monoamine oxidase: Bxe_B1535.
  3-Hydroxyphenylacetate => 3,4-Dihydroxyphenylacetate. 3-Hydroxyphenylacetate + Oxygen + NADH + H+ <=> 3,4-Dihydroxyphenylacetate + NAD+ + H2O (R03299, EC 1.14.14.9). Catalysed by flavin reductase (NADH): Bxe_B2309.
  3,4-Dihydroxyphenylethyleneglycol <=> 3,4-Dihydroxymandelaldehyde. 3,4-Dihydroxyphenylethyleneglycol + NAD+ <=> 3,4-Dihydroxymandelaldehyde + NADH + H+ (R04880, EC 1.1.1.1). Catalysed by alcohol dehydrogenase: Bxe_A1730; S-(hydroxymethyl)glutathione dehydrogenase / alcohol dehydrogenase: flhA (Bxe_A0713); alcohol dehydrogenase, propanol-preferring: Bxe_A1844, Bxe_A1872, Bxe_C0527.

Compounds on the reference map, across all species
Pyruvate; Succinate; L-Tyrosine; Fumarate; Phenol; Acetoacetate; Succinate semialdehyde; 3,4-Dihydroxy-L-phenylalanine; Tyramine; Hydroquinone; Homogentisate; L-Noradrenaline; 2,5-Dihydroxybenzoate; 4-Hydroxyphenylacetate; L-Adrenaline; 4-Coumarate; Dopaquinone; 4-Maleylacetoacetate; 3,5-Diiodo-L-tyrosine; 4-Fumarylacetoacetate; 3,4-Dihydroxyphenylacetate; 3-(4-Hydroxyphenyl)pyruvate; Maleic acid; L-Dopachrome; Thyroxine; Rosmarinate; Maleylpyruvate; N-Methyltyramine; Triiodothyronine; 3-Fumarylpyruvate; 3-Iodo-L-tyrosine; 2-Oxohept-3-enedioate; 4-Chlorophenylacetate; Dopamine; 4-Hydroxyphenylacetaldehyde; (R)-3-(4-Hydroxyphenyl)lactate; 3,4-Dihydroxyphenylacetaldehyde; 3-(3,4-Dihydroxyphenyl)pyruvate; 5-Carboxy-2-oxohept-3-enedioate; 5,6-Dihydroxyindole-2-carboxylate; 5-Carboxymethyl-2-hydroxymuconate; 3-Amino-3-(4-hydroxyphenyl)propanoate; 2-Hydroxy-5-carboxymethylmuconate semialdehyde; 4-(L-Alanin-3-yl)-2-hydroxy-cis,cis-muconate 6-semialdehyde; 5-(L-Alanin-3-yl)-2-hydroxy-cis,cis-muconate 6-semialdehyde; 4-Hydroxyphenylacetyl-CoA; 2-Hydroxy-3-(4-hydroxyphenyl)propenoate; 3,4-Dihydroxyphenylethyleneglycol; 3,4-Dihydroxymandelaldehyde; 5,6-Dihydroxyindole; Indole-5,6-quinone; 3,4-Dihydroxymandelate; 3-Methoxy-4-hydroxyphenylacetaldehyde; Homovanillate; 3-Methoxy-4-hydroxyphenylglycolaldehyde; 3-Methoxy-4-hydroxymandelate; Gentisate aldehyde; 3-Methoxytyramine; L-Metanephrine; L-Normetanephrine; 3-Hydroxyphenylacetate; 3-Methoxy-4-hydroxyphenylethyleneglycol; 4-Hydroxyphenylacetylglutamic acid; p-Hydroxyphenylacetylglycine; 2-Hydroxyhepta-2,4-dienedioate; 2-Carboxy-2,3-dihydro-5,6-dihydroxyindole; 4-Hydroxyphenylethanol; Salidroside; Stizolobate; Stizolobinate; Hordenine; 2,4-Dihydroxyhept-2-enedioate; 3,4-Dihydroxyphenylpropanoate; Cysteinyldopa; Phaeomelanin; Eumelanin; 5,6-Indolequinone-2-carboxylic acid; (R)-3-(3,4-Dihydroxyphenyl)lactate

Modules complete in this genome
  Tyrosine degradation, tyrosine => homogentisate (M00044)
  Homoprotocatechuate degradation, homoprotocatechuate => 2-oxohept-3-enedioate (M00533)

Related pathways
  Citrate cycle (TCA cycle); Phenylalanine metabolism; Phenylalanine, tyrosine and tryptophan biosynthesis; Pyruvate metabolism; Dioxin degradation; Butanoate metabolism
